Carbohydrate-active enzymes of one genome, by CAZy family (locus or protein name [GenBank protein]).
Glycoside Hydrolases (GH) in 17 proteins; GlycosylTransferases (GT) in 32 proteins; Carbohydrate Esterases (CE) in 3 proteins; Carbohydrate-Binding Modules (CBM) in 6 proteins

GH3 (1): ACNJYK_07265 (NagZ) [XPC04980.1]
GH19 (1): ACNJYK_16230 [XPC01027.1]
GH23 (4): ACNJYK_08130 [XPC05146.1]; ACNJYK_06030 [XPC04747.1]; ACNJYK_26350 [XPC02945.1]; ACNJYK_08815 [XPC05278.1]
GH23+CBM50 (1): ACNJYK_09125 [XPC05331.1]
GH24 (2): ACNJYK_10585 [XPC05602.1]; ACNJYK_16020 [XPC00985.1]
GH73 (1): ACNJYK_02825 (FlgJ) [XPC04141.1]
GH102 (1): ACNJYK_28500 [XPC03360.1]
GH103 (2): ACNJYK_22815 [XPC02266.1]; ACNJYK_21060 (MltB) [XPC01929.1]
GH135 (1): ACNJYK_05870 [XPC04719.1]
GH166+CE21 (1): ACNJYK_05730 [XPC04692.1]
GHnc (2): ACNJYK_13180 [XPC06092.1]; ACNJYK_19970 [XPC01722.1]
GT2 (7): ACNJYK_07765 [XPC05075.1]; ACNJYK_02525 [XPC04084.1]; ACNJYK_04055 [XPC04363.1]; ACNJYK_01590 [XPC03909.1]; ACNJYK_26055 [XPC02888.1]; ACNJYK_03570 [XPC04275.1]; ACNJYK_02740 [XPC06431.1]
GT2+GTnc (1): ACNJYK_26060 [XPC02889.1]
GT4 (5): ACNJYK_22625 [XPC02228.1]; ACNJYK_05405 [XPC04632.1]; ACNJYK_05755 (PelF) [XPC04696.1]; ACNJYK_05415 [XPC04634.1]; ACNJYK_01585 [XPC03908.1]
GT4+GT2 (1): ACNJYK_05420 [XPC04635.1]
GT19 (1): ACNJYK_08930 (LpxB) [XPC05295.1]
GT20 (1): ACNJYK_04075 [XPC04367.1]
GT28 (1): ACNJYK_25405 (MurG) [XPC02762.1]
GT30 (1): ACNJYK_13945 [XPC06233.1]
GT41 (1): ACNJYK_02745 [XPC04127.1]
GT51 (4): ACNJYK_28270 [XPC03314.1]; ACNJYK_25355 (MtgA) [XPC02752.1]; ACNJYK_05545 [XPC04659.1]; ACNJYK_06960 (PbpC) [XPC04921.1]
GT104 (1): ACNJYK_19125 (EarP) [XPC01569.1]
GT119 (2): ACNJYK_25410 (FtsW) [XPC06550.1]; ACNJYK_25330 (RodA) [XPC02747.1]
GT121 (1): ACNJYK_01580 [XPC03907.1]
GTnc (3): ACNJYK_01595 [XPC03910.1]; ACNJYK_18475 [XPC01452.1]; ACNJYK_01575 [XPC03906.1]
CE4 (1): ACNJYK_22380 (PuuE) [XPC02180.1]
CE11 (1): ACNJYK_25375 (LpxC) [XPC02756.1]
CBM13 (1): ACNJYK_14500 [XPC06339.1]
CBM50 (4): ACNJYK_26165 (LysM) [XPC02908.1]; ACNJYK_28545 [XPC03369.1]; ACNJYK_06360 [XPC04807.1]; ACNJYK_08420 [XPC05202.1]

This is Delftia tsuruhatensis Dt1S33.